Organism: Solanum tuberosum
Source: MapMan bin assignment (PLAZA 5.0)

Genes assigned to this bin (3):
- LOC102583333 (syntaxin-32-like)
- LOC102584200 (syntaxin-32-like)
- LOC102597668 (syntaxin-31)

MapMan bin: Vesicle trafficking > post-Golgi trafficking > target membrane fusion > membrane fusion complexes > Qa-type SNARE components > SYP3-group component
Identifier: 22.3.5.1.1.3
Parent bin: Vesicle trafficking > post-Golgi trafficking > target membrane fusion > membrane fusion complexes > Qa-type SNARE components
